Organism: Gluconacetobacter liquefaciens. Proteins placed by automatic annotation (unreviewed entries).

Sub-pathway: chorismate from D-erythrose 4-phosphate and phosphoenolpyruvate
Step 2 of 7: 3-dehydroquinate synthase (EC 4.2.3.4); shikimate kinase (EC 2.7.1.71). Genes: aroK (C7453_103207, A0A370G6P5)
  7-phospho-2-dehydro-3-deoxy-D-arabino-heptonate = 3-dehydroquinate + phosphate [RHEA:21968]
  shikimate + ATP = 3-phosphoshikimate + ADP + H(+) [RHEA:13121]
Step 3 of 7: 3-dehydroquinate dehydratase (EC 4.2.1.10). Genes: aroQ (C7453_101285, A0A370G9T2)
  3-dehydroquinate = 3-dehydroshikimate + H2O [RHEA:21096]
Step 4 of 7: shikimate dehydrogenase (NADP(+)) (EC 1.1.1.25). Genes: aroE (C7453_11715, A0A370FUK7), aroE (C7453_10766, A0A370G1B7), C7453_10432 (A0A370G2X7), aroE (C7453_10449, A0A370G318)
  shikimate + NADP(+) = 3-dehydroshikimate + NADPH + H(+) [RHEA:17737]
Step 6 of 7: 3-phosphoshikimate 1-carboxyvinyltransferase (EC 2.5.1.19). Genes: aroA (C7453_10585, A0A370G3T0)
  3-phosphoshikimate + phosphoenolpyruvate = 5-O-(1-carboxyvinyl)-3-phosphoshikimate + phosphate [RHEA:21256]
Step 7 of 7: chorismate synthase (EC 4.2.3.5). Genes: aroC (C7453_11065, A0A370FY54)
  5-O-(1-carboxyvinyl)-3-phosphoshikimate = chorismate + phosphate [RHEA:21020]

Pathway: chorismate biosynthesis (metabolic intermediate biosynthesis) in Gluconacetobacter liquefaciens.
